Glycolysis in Candidatus Arcanibacter lacustris

Class: Carbohydrate degradation. Proteins placed by automatic annotation (unreviewed entries).

Sub-pathway: D-glyceraldehyde 3-phosphate from glycerone phosphate
Step 1 of 1: triose-phosphate isomerase (EC 5.3.1.1). Genes: tpiA (SZ25_00227, A0A0F5MPR2)
  D-glyceraldehyde 3-phosphate = dihydroxyacetone phosphate [RHEA:18585]

Sub-pathway: pyruvate from D-glyceraldehyde 3-phosphate
Step 2 of 5: phosphoglycerate kinase (EC 2.7.2.3). Genes: pgk (SZ25_00551, A0A0F5MNX8)
  (2R)-3-phosphoglycerate + ATP = (2R)-3-phospho-glyceroyl phosphate + ADP [RHEA:14801]
Step 4 of 5: phosphopyruvate hydratase (EC 4.2.1.11). Genes: eno (SZ25_00883, A0A0F5MMT9)
  (2R)-2-phosphoglycerate = phosphoenolpyruvate + H2O [RHEA:10164]
